Lipoic acid metabolism - Liquorilactobacillus mali
KEGG pathway lmal00785
Organism: Liquorilactobacillus mali (Prokaryotes > Bacteria > Bacilli > Liquorilactobacillus)
Derived from the reference map by orthology, which does not show that the pathway is active here.
Only part of this genome's gene assignments is listed here.
Class: Metabolism > Metabolism of cofactors and vitamins

Pyruvate oxidation, pyruvate => acetyl-CoA (module M00307, complete in this genome)
1) Pyruvate + Thiamin diphosphate => 2-(alpha-Hydroxyethyl)thiamine diphosphate. Pyruvate + Thiamin diphosphate <=> 2-(alpha-Hydroxyethyl)thiamine diphosphate + CO2 (R00014, EC 1.2.4.1). Catalysed by pyruvate dehydrogenase E1 component subunit alpha: pdhA (LM596_00445); pyruvate dehydrogenase E1 component subunit beta: LM596_00450.
2) 2-(alpha-Hydroxyethyl)thiamine diphosphate + Enzyme N6-(lipoyl)lysine <=> [Dihydrolipoyllysine-residue acetyltransferase] S-acetyldihydrolipoyllysine + Thiamin diphosphate (R03270, EC 1.2.4.1). Catalysed by pyruvate dehydrogenase E1 component subunit alpha: pdhA; pyruvate dehydrogenase E1 component subunit beta: LM596_00450.
3) [Dihydrolipoyllysine-residue acetyltransferase] S-acetyldihydrolipoyllysine => Acetyl-CoA + Enzyme N6-(dihydrolipoyl)lysine. Acetyl-CoA + Enzyme N6-(dihydrolipoyl)lysine <=> CoA + [Dihydrolipoyllysine-residue acetyltransferase] S-acetyldihydrolipoyllysine (R02569, EC 2.3.1.12). Catalysed by pyruvate dehydrogenase E2 component (dihydrolipoyllysine-residue acetyltransferase): LM596_00455, LM596_10160.
* Alternative to steps 1-3: Pyruvate => Acetyl-CoA. Pyruvate + CoA + NAD+ <=> Acetyl-CoA + CO2 + NADH + H+ (R00209, EC 1.2.1.104). Catalysed by pyruvate dehydrogenase E1 component subunit alpha: pdhA; pyruvate dehydrogenase E1 component subunit beta: LM596_00450; dihydrolipoyl dehydrogenase: lpdA (LM596_00460), lpdA (LM596_10175); pyruvate dehydrogenase E2 component (dihydrolipoyllysine-residue acetyltransferase): LM596_00455, LM596_10160.
4) Enzyme N6-(dihydrolipoyl)lysine <=> Enzyme N6-(lipoyl)lysine. Enzyme N6-(dihydrolipoyl)lysine + NAD+ <=> Enzyme N6-(lipoyl)lysine + NADH + H+ (R07618, EC 1.8.1.4). Catalysed by dihydrolipoyl dehydrogenase: lpdA.

Further reactions
* Dihydrolipoylprotein <=> Lipoylprotein. Dihydrolipoylprotein + NAD+ <=> Lipoylprotein + NADH + H+ (R03815, EC 1.8.1.4). Catalysed by dihydrolipoyl dehydrogenase: lpdA.
* (R)-Lipoate => Lipoyl-AMP. ATP + (R)-Lipoate <=> Diphosphate + Lipoyl-AMP (R07770, EC 6.3.1.20). Catalysed by lipoate---protein ligase: LM596_00465, LM596_10325.
* Octanoic acid => [Lipoyl-carrier protein E2]-N6-octanoyl-L-lysine. ATP + Octanoic acid + Lipoyl-carrier protein E2 <=> [Lipoyl-carrier protein E2]-N6-octanoyl-L-lysine + AMP + Diphosphate (R12429, EC 6.3.1.20). Catalysed by lipoate---protein ligase: LM596_00465, LM596_10325.
* (R)-Lipoate => Lipoylprotein. ATP + (R)-Lipoate + Glycine cleavage system H <=> Lipoylprotein + AMP + Diphosphate (R12433, EC 6.3.1.20). Catalysed by lipoate---protein ligase: LM596_00465, LM596_10325.
* Dihydrolipoate => Dihydrolipoyl-AMP. ATP + Dihydrolipoate <=> Dihydrolipoyl-AMP + Diphosphate (R12434). Catalysed by lipoate---protein ligase: LM596_00465, LM596_10325.
* (R)-Lipoate => Enzyme N6-(lipoyl)lysine. ATP + (R)-Lipoate + Lipoyl-carrier protein E2 <=> Enzyme N6-(lipoyl)lysine + AMP + Diphosphate (R12449, EC 6.3.1.20). Catalysed by lipoate---protein ligase: LM596_00465, LM596_10325.

Modules complete in this genome
* Pyruvate oxidation, pyruvate => acetyl-CoA (M00307)
